Starch and sucrose metabolism in Tannerella serpentiformis
Subsystem of 712710.42 (emmamglass/ProbioticsAndWomensHealth), a genome-scale metabolic model of Tannerella serpentiformis. It holds 4 reactions and 8 genes.
The model file names no subsystems; reactions are grouped by the subsystem or pathway that their identifiers have in BiGG, VMH, KEGG or MetaCyc, so a group may be only a fragment of its pathway.
Identifiers like bvu:BVU_2745 are KEGG genes, often of other species, which seem to stand in for this genome's matching genes.

- beta-D-Glucose 1-phosphate ⇌ beta-D-Glucose 6-phosphate in the cytosol. beta-D-Glucose 1-phosphate 1,6-phosphomutase (EC 5.4.2.6), encoded by bvu:BVU_2745.
- FRUCTOSE + ATP ⇌ ADP + H+ + 6-O-phosphonato-beta-D-fructofuranose in the cytosol. Hexokinase (EC 2.7.1.1, 2.7.1.4), encoded by toh:BCB71_11455 or toh:BCB71_00350 or bme:BMEI1779.
- Glucose-1-phosphate + Amylose ⇌ Phosphate + Starch in the cytosol. 1,4-alpha-D-Glucan:orthophosphate alpha-D-glucosyltransferase (EC 2.4.1.1), encoded by toh:BCB71_04760 or dys:G7050_14985 or toh:BCB71_07125.
- H+ + UDPglucuronate → UDP-xylose + CO2 in the cytosol. Udp-Glucuronate Decarboxylase (EC 4.1.1.35), encoded by toh:BCB71_06235.

Genes: bvu:BVU_2745, toh:BCB71_11455, toh:BCB71_00350, bme:BMEI1779, toh:BCB71_04760, dys:G7050_14985, toh:BCB71_07125, toh:BCB71_06235